Organism: Daucus carota
Source: MapMan bin assignment (PLAZA 5.0)

Component RanBPM/GID1 (2):
DCAR_001451, DCAR_028625

Ligase component GID2 (2):
DCAR_021897, DCAR_025847

Component GID3 (3):
DCAR_025199 DCAR_008614 DCAR_011219

Component GID4/GID10 (1):
DCAR_012114

Component GID5 (1):
DCAR_029951

Deubiquitinase component (2):
DCAR_027147, DCAR_008692

Component GID7 (4):
DCAR_012614, DCAR_023497, DCAR_026871, DCAR_030291

Component GID8 (2):
DCAR_008058, DCAR_028120

Component GID9 (2):
DCAR_019151, DCAR_019154

MapMan bin: Protein homeostasis > ubiquitin-proteasome system > N-degron pathways > Pro/N-degron pathway > GID ubiquitination complex
Identifier: 19.2.1.3.1
Parent bin: Protein homeostasis > ubiquitin-proteasome system > N-degron pathways > Pro/N-degron pathway
Child terms with annotated genes: Protein homeostasis > ubiquitin-proteasome system > N-degron pathways > Pro/N-degron pathway > GID ubiquitination complex > component RanBPM/GID1 (2); Protein homeostasis > ubiquitin-proteasome system > N-degron pathways > Pro/N-degron pathway > GID ubiquitination complex > ubiquitin ligase component GID2 (2); Protein homeostasis > ubiquitin-proteasome system > N-degron pathways > Pro/N-degron pathway > GID ubiquitination complex > ubiquitin-conjugating component GID3 (3); Protein homeostasis > ubiquitin-proteasome system > N-degron pathways > Pro/N-degron pathway > GID ubiquitination complex > N-recognin component GID4/GID10 (1); Protein homeostasis > ubiquitin-proteasome system > N-degron pathways > Pro/N-degron pathway > GID ubiquitination complex > component GID5 (1); Protein homeostasis > ubiquitin-proteasome system > N-degron pathways > Pro/N-degron pathway > GID ubiquitination complex > deubiquitinase component (GID6/UBP14) (2); Protein homeostasis > ubiquitin-proteasome system > N-degron pathways > Pro/N-degron pathway > GID ubiquitination complex > component GID7 (4); Protein homeostasis > ubiquitin-proteasome system > N-degron pathways > Pro/N-degron pathway > GID ubiquitination complex > component GID8 (2); Protein homeostasis > ubiquitin-proteasome system > N-degron pathways > Pro/N-degron pathway > GID ubiquitination complex > component GID9 (2)
